# Sesquiterpenoid and triterpenoid biosynthesis - Brassica napus (rape)
KEGG pathway bna00909
Organism: Brassica napus (rape) (Eukaryotes > Plants > Eudicots > Mustard family)
Projected from a reference pathway through KEGG orthologs, so not all of it need apply to this organism.
Class: Metabolism > Metabolism of terpenoids and polyketides

Reactions:
  trans,trans-Farnesyl diphosphate => Presqualene diphosphate. 2 trans,trans-Farnesyl diphosphate <=> Diphosphate + Presqualene diphosphate (R00702, EC 2.5.1.21). Catalysed by farnesyl-diphosphate farnesyltransferase: 106353454, 106353554, 106361022, 106371265, 106428751, 106428793, 111208288, 111212693, 111212694, 111214348.
  Presqualene diphosphate => Squalene. Presqualene diphosphate + NADPH + H+ <=> Diphosphate + Squalene + NADP+ (R02872, EC 2.5.1.21). Catalysed by farnesyl-diphosphate farnesyltransferase: 106353454, 106353554, 106361022, 106371265, 106428751, 106428793, 111208288, 111212693, 111212694, 111214348.
  Squalene => (S)-2,3-Epoxysqualene. Squalene + Oxygen + [Reduced NADPH---hemoprotein reductase] <=> (S)-2,3-Epoxysqualene + [Oxidized NADPH---hemoprotein reductase] + H2O (R02874, EC 1.14.14.17). Catalysed by squalene monooxygenase: 106348279, 106348280, 106366016, 106366592, 106366599, 106380094, 106380096, 106392124, 106392394, 106404399, 106404411, 106404424, 106414035, 106415877, 106426846, 106426862, 106428446, 106432517, 106445755, 106446452, 111197704, 111200936, 111208640, 111211195, 111214187.
  (S)-2,3-Epoxysqualene <=> Lupeol (R06466, EC 5.4.99.41). Catalysed by lupeol synthase 2: 106354658.
  (S)-2,3-Epoxysqualene <=> beta-Amyrin (R06469, EC 5.4.99.39). Catalysed by lupeol synthase 2: 106354658.
  (S)-2,3-Epoxysqualene <=> alpha-Amyrin (R06471, EC 5.4.99.40). Catalysed by lupeol synthase 2: 106354658.
  (S)-2,3-Epoxysqualene <=> Camelliol C (R09713, EC 5.4.99.38). Catalysed by camelliol C synthase: 106354659, 106378247.
  (S)-2,3-Epoxysqualene <=> alpha-seco-Amyrin (R09912, EC 5.4.99.52). Catalysed by seco-amyrin synthase: 106369564.
  (S)-2,3-Epoxysqualene <=> beta-seco-Amyrin (R09914, EC 5.4.99.54). Catalysed by seco-amyrin synthase: 106369564.
  (S)-2,3-Epoxysqualene <=> Tirucalla-7,24-dien-3beta-ol (R09916, EC 5.4.99.56). Catalysed by tirucalladienol synthase: 106448501.
  trans,trans-Farnesyl diphosphate => (-)-Germacrene D. trans,trans-Farnesyl diphosphate <=> (-)-Germacrene D + Diphosphate (R07648, EC 4.2.3.75). Catalysed by (-)-germacrene D synthase: 106348970.
  trans,trans-Farnesyl diphosphate => Humulene. trans,trans-Farnesyl diphosphate <=> Humulene + Diphosphate (R08373, EC 4.2.3.104). Catalysed by alpha-humulene/beta-caryophyllene synthase: 106352011, 106380498.
  trans,trans-Farnesyl diphosphate => beta-Caryophyllene. trans,trans-Farnesyl diphosphate <=> beta-Caryophyllene + Diphosphate (R08541, EC 4.2.3.57). Catalysed by alpha-humulene/beta-caryophyllene synthase: 106352011, 106380498.
  (2E,6E)-Farnesol => 2-trans,6-trans-Farnesal. (2E,6E)-Farnesol + NAD+ <=> 2-trans,6-trans-Farnesal + NADH + H+ (R10412, EC 1.1.1.354). Catalysed by NAD+-dependent farnesol dehydrogenase: 106411435, 111207928.
  trans,trans-Farnesyl diphosphate => (+)-alpha-Barbatene. trans,trans-Farnesyl diphosphate <=> (+)-alpha-Barbatene + Diphosphate (R09614, EC 4.2.3.69). Catalysed by (+)-alpha-barbatene/beta-chamigrene/thujopsene synthase: 106371933, 106449519.
  trans,trans-Farnesyl diphosphate => (+)-beta-Chamigrene. trans,trans-Farnesyl diphosphate <=> (+)-beta-Chamigrene + Diphosphate (R10598, EC 4.2.3.78). Catalysed by (+)-alpha-barbatene/beta-chamigrene/thujopsene synthase: 106371933, 106449519.
  trans,trans-Farnesyl diphosphate => (+)-Thujopsene. trans,trans-Farnesyl diphosphate <=> (+)-Thujopsene + Diphosphate (R10599, EC 4.2.3.79). Catalysed by (+)-alpha-barbatene/beta-chamigrene/thujopsene synthase: 106371933, 106449519.
